7,8-dihydroneopterin triphosphate biosynthesis in Echinococcus granulosus

Class: Cofactor biosynthesis. Proteins placed by automatic annotation (unreviewed entries).

Sub-pathway: 7,8-dihydroneopterin triphosphate from GTP
Step 1 of 1: GTP cyclohydrolase I (EC 3.5.4.16). Genes: EGR_05047 (U6J1F6)
  GTP + H2O = 7,8-dihydroneopterin 3'-triphosphate + formate + H(+) [RHEA:17473]
